One subsystem of AGORA2 Murimonas intestini DSM 26524, a genome-scale metabolic model of Murimonas intestini DSM 26524, version 2.01: 13 reactions and 19 genes.
Reactions are grouped by the subsystem they have in other AGORA2 strains.

reaction | equation | compartment | EC | gene rule | PMID
D-Fructose 1-Phosphate D-Glyceraldehyde-3-Phosphate-Lyase | D-Fructose 1-phosphate ⇌ Dihydroxyacetone phosphate + D-Glyceraldehyde | cytoplasm | 4.1.2.13 | C7383_RS21890 or C7383_RS09095 or C7383_RS08080 or C7383_RS19740 | -
L-fuculose 1-phosphate aldolase | L-Fuculose 1-phosphate ⇌ Dihydroxyacetone phosphate + (S)-lactaldehyde | cytoplasm | 4.1.2.17 | - | -
Rhamnulose-1-phosphate aldolase | L-Rhamnulose 1-phosphate ⇌ Dihydroxyacetone phosphate + (S)-lactaldehyde | cytoplasm | 4.1.2.19 | C7383_RS08980 | -
L-fucose isomerase | L-fucose ⇌ L-fuculose | cytoplasm | 5.3.1.25 | C7383_RS08915 | -
L-fuculokinase | ATP + L-fuculose → ADP + L-Fuculose 1-phosphate + H+ | cytoplasm | 2.7.1.51 | - | -
Hexokinase (D-Mannose:ATP) | ATP + D-Mannose → ADP + H+ + D-Mannose 6-phosphate | cytoplasm | 2.7.1.1, 2.7.1.7 | - | -
Mannose-6-Phosphate Isomerase | D-Mannose 6-phosphate ⇌ D-Fructose 6-phosphate | cytoplasm | 5.3.1.8 | - | -
mannitol-1-phosphate 5-dehydrogenase | D-Mannitol 1-phosphate + NAD+ ⇌ D-Fructose 6-phosphate + H+ + NADH | cytoplasm | 1.1.1.17 | - | -
Alpha-galactosidase (EC 3.2.1.22) | H2O + mannotriose (beta-1,4) ⇌ D-Galactose + Melibiose | cytoplasm | 3.2.1.22 | C7383_RS17975 or C7383_RS01775 or C7383_RS06075 or C7383_RS22905 or C7383_RS08545 or C7383_RS00780 | -
L-rhamnose isomerase | L-Rhamnose ⇌ L-Rhamnulose | cytoplasm | 5.3.1.14 | C7383_RS00970 or C7383_RS00740 | -
rhamnulokinase | ATP + L-Rhamnulose → ADP + H+ + L-Rhamnulose 1-phosphate | cytoplasm | 2.7.1.5 | C7383_RS23745 | -
D-Sorbitol Dehydrogenase (D-Fructose Producing) | NAD+ + D-glucitol → D-Fructose + H+ + NADH | cytoplasm | 1.1.1.14, 1.1.1.15 | C7383_RS21795 or C7383_RS17775 or C7383_RS16510 | -
Hexokinase (D-Fructose:ATP) | ATP + D-Fructose → ADP + D-Fructose 6-phosphate + H+ | cytoplasm | 2.7.1.1, 2.7.1.4 | C7383_RS07285 | -

Subsystem: Fructose and mannose metabolism